Organism: Ostreococcus lucimarinus
Source: MapMan bin assignment (Mercator4 X4, Ensembl Plants 39)

Genes assigned to this bin (1):
- CPH3501 (predicted protein)

MapMan bin: Cell cycle > mitosis and meiosis > chromatin condensation > condensin I complex > CAP-H component
Identifier: 13.3.1.2.3
Parent bin: Cell cycle > mitosis and meiosis > chromatin condensation > condensin I complex
